# ABC transporters - Mammaliicoccus stepanovicii
KEGG pathway sste02010
Organism: Mammaliicoccus stepanovicii (Prokaryotes > Bacteria > Bacilli > Mammaliicoccus)
Derived from the reference map by orthology, which does not show that the pathway is active here.
Class: Environmental Information Processing > Membrane transport

The ATP-binding cassette (ABC) transporters form one of the largest known protein families, and are widespread in bacteria, archaea, and eukaryotes. They couple ATP hydrolysis to active transport of a wide variety of substrates such as ions, sugars, lipids, sterols, peptides, proteins, and drugs. The structure of a prokaryotic ABC transporter usually consists of three components; typically two integral membrane proteins each having six transmembrane segments, two peripheral proteins that bind and hydrolyze ATP, and a periplasmic (or lipoprotein) substrate-binding protein. Many of the genes for the three components form operons as in fact observed in many bacterial and archaeal genomes. On the other hand, in a typical eukaryotic ABC transporter, the membrane spanning protein and the ATP-binding protein are fused, forming a multi-domain protein with the membrane-spanning domain (MSD) and the nucleotide-binding domain (NBD).

[Interactions and regulation (reference wiring, genes placed by orthology)]
* Orthophosphate is linked to the complex of pstB + pstA + pstC + pstS (relation type not given).
* Teichoic acid is linked to the complex of tagH_1/tagH_2/tagH_3 + tagG_1/tagG_2/SAMEA4384403_1787 [tagG] (relation type not given).
* Hemine is linked to the complex of lolD_2 + SAMEA4384403_2144 [hrtB] (relation type not given).
* Spermidine/Putrescine is linked to the complex of potA_2 + potB + ydcV + potD (relation type not given).
* Molybdate is linked to the complex of cysA + modB + modA (relation type not given).
* L-Cystine is linked to the complex of tcyC + tcyB + tcyA (relation type not given).
* Bacitracin is linked to the complex of macB_3 + SAMEA4384403_0406 [bceB] (relation type not given).
* L-Arginine/L-Lysine/L-Histidine is linked to the complex of artQ + glnQ_1 (relation type not given).
* Maltose/Maltodextrin is linked to malK (relation type not given).
* Betaine/Choline/L-Proline is linked to the complex of proV_1/proV_2 + yehW_1/yehW_2/opuCC_3 + opuCC_1/opuCC_2/opuCC_3 (relation type not given).
* Galactose oligosaccharide/Cyclomaltodextrin/Maltodextrin is linked to the complex of malK + malG + malF + cycB (relation type not given).
* Melibiose/Raffinose/Isomaltotriose is linked to malK (relation type not given).
* Mannitol/D-Sorbitol is linked to malK (relation type not given).
* D-Methionine is linked to the complex of metN_1/metN2 + metI_1/metP + metQ_1/metQ_2/metQ_3 (relation type not given).
* Sucrose/Maltose/alpha,alpha-Trehalose is linked to malK (relation type not given).
* Oligopeptide is linked to the complex of oppF + gsiA + oppC + oppB + oppA_1 group (oppA_1, oppA_2, oppA_3, oppA_4, oppA_5) (relation type not given).
* Nickel(2+) is linked to the complex of potA_1 + opp-1D + gsiD + gsiC + nikA (relation type not given).
* Cellobiose is linked to malK (relation type not given).
* alpha-1,5-L-Arabinobiose/alpha-1,5-L-Arabinotriose/alpha-1,5-L-Arabinotetraose is linked to malK (relation type not given).
* Chitobiose is linked to malK (relation type not given).
* Manganese is linked to the complex of znuC_1 + sitD + psaA (relation type not given).
* D-Glucose/D-Mannose is linked to malK (relation type not given).
* Zinc cation is linked to the complex of glnQ_2 + znuB + adcA/zinT (relation type not given).
* AI-2/D-Ribose/D-Xylose is linked to the complex of rbsA + rbsC_1 + rbsC_2 (relation type not given).
* Biotin is linked to bioY (relation type not given).
* Biotin is linked to the complex of ecfT/ykoC + cbiO + bioY + ecfA1_1 (relation type not given).

[Genes]
* opuCC_1 (SAMEA4384403_0196): glycine/betaine ABC transporter periplasmic protein [K05845]
* metQ_1 (SAMEA4384403_0241): putative lipoprotein [K02073]
* psaA (SAMEA4384403_0317): manganese ABC transporter substrate-binding lipoprotein [K19975]
* sitD (SAMEA4384403_0318): Manganese ABC transporter, inner membrane permease protein SitD [K19976]
* znuC_1 (SAMEA4384403_0319): Mn2+/Zn2+ ABC transporter ATPase [K19973; EC 7.2.2.5]
* bmrA (SAMEA4384403_0323): ATP-binding cassette transporter A [K18104; EC 7.6.2.2]
* lagD (SAMEA4384403_0388): ABC-type bacteriocin transporter family protein [K20344]
* macB_3 (SAMEA4384403_0405): putative ABC transporter ATP-binding protein [K11631]
* SAMEA4384403_0406: ABC transporter permease [K11632]
* metN_1 (SAMEA4384403_0456): putative ABC transporter ATP-binding protein [K02071]
* metI_1 (SAMEA4384403_0457): putative ABC transporter permease [K02072]
* metQ_2 (SAMEA4384403_0458): putative lipoprotein [K02073]
* bioY (SAMEA4384403_0486): BioY family protein [K03523]
* modA (SAMEA4384403_0489): molybdate ABC transporter periplasmic molybdate-binding protein [K02020]
* modB (SAMEA4384403_0490): molybdate ABC transporter permease [K02018]
* cysA (SAMEA4384403_0491): molybdenum transport ATP-binding protein ModC [K02017; EC 7.3.2.5]
* cbiO (SAMEA4384403_0555): cobalt transporter ATP-binding subunit [K16786; EC 7.-.-.-]
* ecfA1_1 (SAMEA4384403_0556): ABC transporter ATP-binding protein [K16787; EC 7.-.-.-]
* ecfT (SAMEA4384403_0557): cobalt ABC transporter permease [K16785]
* malK (SAMEA4384403_0576): Maltose/maltodextrin transport ATP-binding protein MalK; Multiple sugar ABC transporter,ATP-binding protein [K10112; EC 7.5.2.-]
* cycB (SAMEA4384403_0577): Maltose/maltodextrin ABC transporter, substrate binding periplasmic protein MalE [K15770]
* malF (SAMEA4384403_0578): maltose/maltodextrin transport permease protein [K15771]
* malG (SAMEA4384403_0579): Maltodextrin transport system permease protein malD [K15772]
* rbsD (SAMEA4384403_0600): D-ribose pyranase [K06726; EC 5.4.99.62]
* rbsA (SAMEA4384403_0601): ribose ABC transporter ATP-binding protein [K10441; EC 7.5.2.7]
* rbsC_1 (SAMEA4384403_0602): ribose ABC transporter permease [K10440]
* rbsC_2 (SAMEA4384403_0603): ribose ABC transporter ribose-binding protein [K10439]
* tagH_1 (SAMEA4384403_0827): teichoic acid export ATP-binding protein TagH [K09693; EC 7.5.2.4]
* tagG_1 (SAMEA4384403_0828): Teichoic acid translocation permease protein TagG [K09692]
* artQ (SAMEA4384403_0879): glutamine-binding periplasmic protein [K17077, K23059]
* glnQ_1 (SAMEA4384403_0880): glutamine transport ATP-binding protein GlnQ [K23060; EC 7.4.2.1]
* yehW_1 (SAMEA4384403_0960): Osmotically activated L-carnitine/choline ABC transporter permease OpuCD [K05846]
* opuCC_2 (SAMEA4384403_0961): putative glycine betaine/carnitine/choline ABC transporter (osmoprotec) opuCC [K05845]
* yehW_2 (SAMEA4384403_0962): opuCB protein [K05846]
* proV_1 (SAMEA4384403_0963): Osmotically activated L-carnitine/choline ABC transporter ATP-binding protein OpuCA [K05847; EC 7.6.2.9]
* tcyA (SAMEA4384403_0994): amino acid ABC transporter substrate-binding protein [K02424]
* tcyB (SAMEA4384403_0995): amino acid ABC transporter permease [K10009]
* tcyC (SAMEA4384403_0996): amino acid ABC transporter ATP-binding protein [K10010; EC 7.4.2.1]
* nikA (SAMEA4384403_1091): nickel ABC transporter periplasmic nickel-binding protein [K15584]
* gsiC (SAMEA4384403_1092): oligopeptide transport system permease protein [K15585]
* gsiD (SAMEA4384403_1093): oligopeptide transport system permease [K15586]
* opp-1D (SAMEA4384403_1094): Oligopeptide transporter putative ATPase domain protein [K15587; EC 7.2.2.11]
* potA_1 (SAMEA4384403_1095): ABC transporter ATP-binding protein [K10824; EC 7.2.2.11]
* yheI_1 (SAMEA4384403_1105): ABC transporter ATP-binding protein/permease [K18889]
* yheH (SAMEA4384403_1106): multidrug ABC transporter ATPase [K18890]
* glnQ_2 (SAMEA4384403_1207): ABC transporter ATPase [K09817; EC 7.2.2.20]
* znuB (SAMEA4384403_1208): ABC transporter permease [K09816]
* pstS (SAMEA4384403_1215): phosphate ABC transporter substrate-binding protein [K02040]
* pstC (SAMEA4384403_1216): phosphate transport system permease PstC [K02037]
* pstA (SAMEA4384403_1217): phosphate ABC transporter permease [K02038]
* pstB (SAMEA4384403_1218): phosphate transporter ATP-binding protein [K02036; EC 7.3.2.1]
* adcA (SAMEA4384403_1455): Mn+2/Zn+2 ABC transporter periplasmic protein [K09815]
* SAMEA4384403_1506: ABC-type multidrug protein lipid transport system ATPase component [K18888]
* yheI_2 (SAMEA4384403_1507): ABC transporter ATP-binding protein/permease [K18887]
* potD (SAMEA4384403_1722): spermidine:putrescine-binding protein [K11069]
* ydcV (SAMEA4384403_1723): PotC [K11070]
* potB (SAMEA4384403_1724): potB protein [K11071]
* potA_2 (SAMEA4384403_1725): potA protein [K11072; EC 7.6.2.11]
* ykoC (SAMEA4384403_1754): cobalt ABC transporter permease [K16785]
* tagH_2 (SAMEA4384403_1785): teichoic acids export ATP-binding protein [K09693; EC 7.5.2.4]
* SAMEA4384403_1787: teichoic acid translocation permease [K09692]
* tagG_2 (SAMEA4384403_1806): teichoic acid translocation permease TagG [K09692]
* tagH_3 (SAMEA4384403_1807): teichoic acid export ATP-binding protein TagH [K09693; EC 7.5.2.4]
* oppA_1 (SAMEA4384403_1866): oligopeptide ABC transporter periplasmic oligopeptide-binding protein [K15580]
* oppA_2 (SAMEA4384403_1867): putative peptide binding protein OppA [K15580]
* oppA_3 (SAMEA4384403_1872): putative peptide binding protein OppA [K15580]
* oppA_4 (SAMEA4384403_1873): oligopeptide ABC transporter periplasmic oligopeptide-binding protein [K15580]
* oppF (SAMEA4384403_1874): oligopeptide transport system ATP-binding protein OppF [K10823]
* gsiA (SAMEA4384403_1875): oligopeptide ABC transporter ATP-binding protein [K15583]
* oppC (SAMEA4384403_1876): Oligopeptide transport system permease protein oppC [K15582]
* oppB (SAMEA4384403_1877): oligopeptide transport system permease [K15581]
* metQ_3 (SAMEA4384403_1959): ABC transporter substrate-binding protein [K02073]
* metP (SAMEA4384403_1960): putative ABC transporter permease [K02072]
* metN2 (SAMEA4384403_1961): ABC transporter ATP-binding protein [K02071]
* oppA_5 (SAMEA4384403_1978): peptide ABC transporter substrate-binding protein [K15580]
* opuCC_3 (SAMEA4384403_2093): Osmotically activated L-carnitine/choline ABC transporter, permease protein OpuCB [K05845, K05846]
* proV_2 (SAMEA4384403_2094): glycine/betaine ABC transporter ATPase [K05847; EC 7.6.2.9]
* SAMEA4384403_2123: ABC transporter ATPase [K16012]
* cydD (SAMEA4384403_2124): ABC transporter ATPase [K16013]
* lolD_2 (SAMEA4384403_2143): ABC transporter ATP-binding protein [K09814; EC 7.6.2.-]
* SAMEA4384403_2144: ABC transporter permease [K09813]
* zinT (SAMEA4384403_2173): Mn+2/Zn+2 ABC transporter periplasmic protein [K09815]

[Compounds on the reference map, across all species]
Orthophosphate; L-Glutamate; D-Glucose; Heme; Manganese; Glycine; Zinc cation; L-Alanine; L-Lysine; L-Aspartate; Glutathione; Sulfate; L-Arginine; L-Glutamine; L-Serine; Copper; L-Ornithine; L-Phenylalanine; Urea; Nitrite; Sucrose; sn-Glycerol 3-phosphate; D-Fructose; Oligopeptide; Dipeptide; Choline; Glycerol; Biotin; D-Ribose; L-Leucine; Putrescine; L-Histidine; myo-Inositol; N-Acetyl-D-glucosamine; L-Proline; L-Amino acid; D-Mannose; Cobalt ion; D-Xylose; L-Valine; Cellobiose; L-Threonine; Maltose; Adenosine; Lactose; Nitrate; Taurine; Riboflavin; L-Arabinose; HCO3-; Nickel; Inosine; Uridine; Spermidine; Thiosulfate; Deoxyguanosine; D-Galacturonate; Lipopolysaccharide; Thiamine; Xylitol; Guanosine; Mannitol; L-Isoleucine; 5-Aminolevulinate; Pectate; Cytidine; Carnitine; L-Cystine; Raffinose; Erythritol; Deoxyuridine; Deoxyadenosine; Betaine; D-Sorbitol; D-Methionine; Phospholipid; Deoxycytidine; Choline sulfate; Cyclomaltodextrin; alpha,alpha-Trehalose; Orthophosphoric monoester; Hydroxyproline; Inositol 1-phosphate; 4-Trimethylammoniobutanoate; 4-Amino-5-hydroxymethyl-2-methylpyrimidine; Sodium cation; Cyanate; D-Allose; Phthalate; Xylobiose; Bacitracin; Chitobiose; Nopaline; D-Rhamnose; Xanthosine; Lipoprotein; Maltotriose; Maltodextrin; Oleandomycin; Isomaltotriose; Digalacturonate; 2-Aminoethylphosphonate; Galactose oligosaccharide; Methyl beta-D-galactoside; (E)-4-(Trimethylammonio)but-2-enoate; Octopine; Ciprofloxacin; Melibiose; Deoxyinosine; Vitamin B12; Fe(III)hydroxamate; Fe(III)dicitrate; Fe-enterobactin; Molybdate; Norfloxacin; Capsular polysaccharide; Lipo-oligosaccharide; Teichoic acid; Hemine; Sparfloxacin; Moxifloxacin; Polymyxin B; Colistin sulfate; Fe2+; Fe3+; Alkanesulfonate; Coelichelin; AI-2; Mannopine; Nickel(2+); N-Formyl-4-amino-5-aminomethyl-2-methylpyrimidine; alpha-1,5-L-Arabinobiose; alpha-1,5-L-Arabinotriose; alpha-1,5-L-Arabinotetraose; Aldotetraouronic acid; Tungstate; D-Galactofuranose; S-Methyl-L-cysteine; Maltotetraose
